Photosynthesis > photophosphorylation > linear electron flow > ferredoxin-NADP reductase (FNR) activity
Carica papaya, MapMan bin assignment (PLAZA 5.0)

Identifier: 1.1.5.2
Parent bin: Photosynthesis > photophosphorylation > linear electron flow
Child terms with annotated genes: Photosynthesis > photophosphorylation > linear electron flow > ferredoxin-NADP reductase (FNR) activity > ferredoxin-NADP oxidoreductase (1); Photosynthesis > photophosphorylation > linear electron flow > ferredoxin-NADP reductase (FNR) activity > FNR membrane-tethering (2); Photosynthesis > photophosphorylation > linear electron flow > ferredoxin-NADP reductase (FNR) activity > FNR-regulatory protein (LIR1) (1)

Photosynthesis > photophosphorylation > linear electron flow > ferredoxin-NADP reductase (FNR) activity > ferredoxin-NADP oxidoreductase (1):
Cpa.g.sc6.260

Photosynthesis > photophosphorylation > linear electron flow > ferredoxin-NADP reductase (FNR) activity > FNR membrane-tethering (2):
Cpa.g.sc490.2, Cpa.g.sc62.103

Photosynthesis > photophosphorylation > linear electron flow > ferredoxin-NADP reductase (FNR) activity > FNR-regulatory protein (LIR1) (1):
- Cpa.g.sc70.74
